Organism: Spirodela polyrhiza
Source: MapMan bin assignment (MapMan store resource 545)

Genes assigned to this bin (1):
- spipo16g0044800

MapMan bin: Cell division > DNA replication > organelle machinery > genome stability maintenance > regulatory protein (MSH1)
Identifier: 13.1.6.8.5
Parent bin: Cell division > DNA replication > organelle machinery > genome stability maintenance
